Pathway: Pyruvate metabolism - Auritidibacter ignavus
KEGG pathway aig00620
Organism: Auritidibacter ignavus (Prokaryotes > Bacteria > Actinomycetota > Auritidibacter)
The steps and any description are KEGG's general ones. This genome's genes are matched to them by orthology.
Only part of this genome's gene assignments is listed here.
Class: Metabolism > Carbohydrate metabolism

Pyruvate oxidation, pyruvate => acetyl-CoA (module M00307, complete in this genome)
1) Pyruvate + Thiamin diphosphate => 2-(alpha-Hydroxyethyl)thiamine diphosphate. Pyruvate + Thiamin diphosphate <=> 2-(alpha-Hydroxyethyl)thiamine diphosphate + CO2 (R00014, EC 1.2.4.1). Catalysed by pyruvate dehydrogenase E1 component: aceE (QDX25_01570).
2) 2-(alpha-Hydroxyethyl)thiamine diphosphate + Enzyme N6-(lipoyl)lysine <=> [Dihydrolipoyllysine-residue acetyltransferase] S-acetyldihydrolipoyllysine + Thiamin diphosphate (R03270, EC 1.2.4.1). Catalysed by pyruvate dehydrogenase E1 component: aceE.
3) [Dihydrolipoyllysine-residue acetyltransferase] S-acetyldihydrolipoyllysine <=> Acetyl-CoA + Enzyme N6-(dihydrolipoyl)lysine. Acetyl-CoA + Enzyme N6-(dihydrolipoyl)lysine <=> CoA + [Dihydrolipoyllysine-residue acetyltransferase] S-acetyldihydrolipoyllysine (R02569, EC 2.3.1.12). Catalysed by pyruvate dehydrogenase E2 component (dihydrolipoyllysine-residue acetyltransferase): sucB (QDX25_03995), QDX25_04340.
* Alternative to steps 1-3: Pyruvate => Acetyl-CoA. Pyruvate + CoA + NAD+ <=> Acetyl-CoA + CO2 + NADH + H+ (R00209, EC 1.2.1.104). Catalysed by pyruvate dehydrogenase E1 component: aceE; dihydrolipoyl dehydrogenase: lpdA (QDX25_03990); pyruvate dehydrogenase E2 component (dihydrolipoyllysine-residue acetyltransferase): sucB, QDX25_04340.
4) Enzyme N6-(dihydrolipoyl)lysine <=> Enzyme N6-(lipoyl)lysine. Enzyme N6-(dihydrolipoyl)lysine + NAD+ <=> Enzyme N6-(lipoyl)lysine + NADH + H+ (R07618, EC 1.8.1.4). Catalysed by dihydrolipoyl dehydrogenase: lpdA.

Phosphate acetyltransferase-acetate kinase pathway, acetyl-CoA => acetate (module M00579, complete in this genome)
1) Acetyl-CoA <=> Acetyl phosphate. Acetyl-CoA + Orthophosphate <=> CoA + Acetyl phosphate (R00230, EC 2.3.1.8). Catalysed by phosphate acetyltransferase: pta (QDX25_08355).
2) Acetyl phosphate <=> Acetate. ATP + Acetate <=> ADP + Acetyl phosphate (R00315, EC 2.7.2.1). Catalysed by acetate kinase: QDX25_08360.

Further reactions
* Pyruvate <=> Phosphoenolpyruvate. ATP + Pyruvate + H2O <=> AMP + Phosphoenolpyruvate + Orthophosphate (R00199, EC 2.7.9.2). Catalysed by pyruvate, water dikinase: QDX25_05800.
* Phosphoenolpyruvate => Pyruvate. ATP + Pyruvate <=> ADP + Phosphoenolpyruvate (R00200, EC 2.7.1.40). Catalysed by pyruvate kinase: pyk (QDX25_02455).
* Acetyl phosphate => Acetate. Acetyl phosphate + H2O <=> Acetate + Orthophosphate (R00317, EC 3.6.1.7). Catalysed by acylphosphatase: QDX25_09915.
* Acetate <=> Acetyl adenylate. ATP + Acetate <=> Diphosphate + Acetyl adenylate (R00316, EC 6.2.1.1). Catalysed by acetyl-CoA synthetase: QDX25_05380, QDX25_05395, acs (QDX25_07855).
* Acetyl adenylate <=> Acetyl-CoA. Acetyl adenylate + CoA <=> AMP + Acetyl-CoA (R00236, EC 6.2.1.1). Catalysed by acetyl-CoA synthetase: QDX25_05380, QDX25_05395, acs.
* Acetyl-CoA => Acetoacetyl-CoA. 2 Acetyl-CoA <=> CoA + Acetoacetyl-CoA (R00238, EC 2.3.1.9). Catalysed by acetyl-CoA C-acetyltransferase: QDX25_02830, QDX25_04460, QDX25_08265, QDX25_08785.
* Acetyl-CoA => (S)-Malate. (S)-Malate + CoA <=> Acetyl-CoA + H2O + Glyoxylate (R00472, EC 2.3.3.9). Catalysed by malate synthase: aceB (QDX25_07590), QDX25_10410.
* Pyruvate => Oxaloacetate. ATP + Pyruvate + HCO3- <=> ADP + Orthophosphate + Oxaloacetate (R00344, EC 6.4.1.1). Catalysed by pyruvate carboxylase: QDX25_04230.
* Acetyl-CoA => Malonyl-CoA. ATP + Acetyl-CoA + HCO3- <=> ADP + Orthophosphate + Malonyl-CoA (R00742, EC 6.4.1.2). Catalysed by acetyl-CoA/propionyl-CoA/long-chain acyl-CoA carboxylase, biotin carboxylase, biotin carboxyl carrier protein: QDX25_05555, QDX25_10935.
* Acetyl-CoA => alpha-Isopropylmalate. alpha-Isopropylmalate + CoA <=> Acetyl-CoA + 3-Methyl-2-oxobutanoic acid + H2O (R01213, EC 2.3.3.13). Catalysed by 2-isopropylmalate synthase: leuA (QDX25_03175).
* Phosphoenolpyruvate => Pyruvate. Nucleoside triphosphate + Pyruvate <=> NDP + Phosphoenolpyruvate (R02320, EC 2.7.1.40). Catalysed by pyruvate kinase: pyk.
* Oxaloacetate <=> Phosphoenolpyruvate. GTP + Oxaloacetate <=> GDP + Phosphoenolpyruvate + CO2 (R00431, EC 4.1.1.32). Catalysed by phosphoenolpyruvate carboxykinase (GTP): QDX25_07145.
* Oxaloacetate <=> Phosphoenolpyruvate. ITP + Oxaloacetate <=> IDP + Phosphoenolpyruvate + CO2 (R00726, EC 4.1.1.32). Catalysed by phosphoenolpyruvate carboxykinase (GTP): QDX25_07145.
* (S)-Malate <=> Fumarate. (S)-Malate <=> Fumarate + H2O (R01082, EC 4.2.1.2). Catalysed by fumarate hydratase, class II: QDX25_06170.
* (S)-Malate <=> Oxaloacetate. (S)-Malate + FAD <=> Oxaloacetate + FADH2 (R01257, EC 1.1.5.4). Catalysed by malate dehydrogenase (quinone): QDX25_01125.
* (S)-Lactate => Pyruvate. (S)-Lactate + 2 Ferricytochrome c <=> Pyruvate + 2 Ferrocytochrome c + 2 H+ (R00196, EC 1.1.2.3). Catalysed by L-lactate dehydrogenase (cytochrome): QDX25_00345.
* Acetaldehyde <=> Acetate. Acetaldehyde + NAD+ + H2O <=> Acetate + NADH + H+ (R00710, EC 1.2.1.3). Catalysed by aldehyde dehydrogenase (NAD+): QDX25_08745.
* Ethanol <=> Acetaldehyde. Ethanol + NAD+ <=> Acetaldehyde + NADH + H+ (R00754, EC 1.1.1.1). Catalysed by alcohol dehydrogenase, propanol-preferring: adhP (QDX25_09785).

Modules complete in this genome
* Phosphate acetyltransferase-acetate kinase pathway, acetyl-CoA => acetate (M00579)
* Pyruvate oxidation, pyruvate => acetyl-CoA (M00307)
